MapMan bin: Secondary metabolism > phenolics > flavonoid biosynthesis > anthocyanidins > anthocyanidin reductase
Species: Solanum lycopersicum
Database: MapMan bin assignment (PLAZA 5.0)
Identifier: 9.2.2.10.3
Parent bin: Secondary metabolism > phenolics > flavonoid biosynthesis > anthocyanidins

Genes assigned to this bin (1):
- LOC101263493 (anthocyanidin reductase ((2S)-flavan-3-ol-forming))
